Organism: Chenopodium quinoa
Source: MapMan bin assignment (MapMan store resource 546)

Genes assigned to this bin (1):
- aur62009882-ra

MapMan bin: Protein homeostasis > autophagy > phagophore expansion > ATG12-ATG5-ATG16 conjugation system > ubiquitin-fold protein (ATG12)
Identifier: 19.3.3.3.1
Parent bin: Protein homeostasis > autophagy > phagophore expansion > ATG12-ATG5-ATG16 conjugation system
